Organism: Conidiobolus coronatus NRRL 28638. Proteins placed by automatic annotation (unreviewed entries).

Member: deoxyhypusine monooxygenase (EC 1.14.99.29). Genes: LIA1 (CONCODRAFT_43857, A0A137NUA0)
  [eIF5A protein]-deoxyhypusine + AH2 + O2 = [eIF5A protein]-hypusine + A + H2O [RHEA:14101]

Pathway: eIF5A hypusination (protein modification) in Conidiobolus coronatus NRRL 28638.
